Clusters of the STRING functional association network
Organism: Ensifer meliloti

Glyoxylate and dicarboxylate metabolism: glcB, AIL97998.1, AIL98017.1, aceA, AIL98603.1, glcE, AIL98605.1, AIL98636.1, AIL99210.1, gph, AIM00426.1, AIM01169.1
Ribosome: rpsO, rpsI, rplM, rplK, rplA, rplJ, rplL, rpsL, rpsG, fusA, rpsJ, rplC, rplD, rplW, rplB, rpsS, rplV, rpsC, rplP, rpmC, rpsQ, rplN, rplX, rplE, rpsN, rpsH, rplF, rplR, rpmD, rplO, rpsM, rplQ, rpsB, rpsD, rplU, rpmA, rpsP, rplS
FAD-linked oxidase-like, C-terminal, and Oxidation: glcB, aceA, AIL98603.1, glcE, AIL98605.1
Mixed, incl. Arginine and proline metabolism, and Nitrogen metabolism: putA, AIL98398.1, AIL98530.1, AIL98531.1, mmsA, pip, glnA, AIL99745.1, AIM00159.1, AIM00163.1, AIM00218.1, proC, AIM00301.1, AIM00352.1, AIM00395.1, AIM00444.1, AIM00453.1, AIM00455.1, AIM00456.1, AIM00527.1, AIM00537.1, AIM00579.1, AIM00644.1, AIM00646.1, gltD, AIM00757.1, AIM00762.1, AIM00902.1, proB, proA, AIM01165.1, AIM01167.1, AIM01168.1, AIM01194.1, acs, prpE
Glutamine family amino acid biosynthetic process, and Polyamine catabolic process: putA, AIL98398.1, AIL98530.1, AIL98531.1, pip, glnA, AIM00159.1, AIM00163.1, AIM00218.1, proC, AIM00395.1, AIM00444.1, AIM00455.1, AIM00456.1, AIM00527.1, gltD, AIM00757.1, AIM00762.1, AIM00902.1, proB, proA, AIM01194.1
Nitrogen metabolism, and Polyamine catabolic process: AIL98530.1, AIL98531.1, glnA, AIM00159.1, AIM00163.1, AIM00218.1, AIM00395.1, AIM00444.1, AIM00455.1, AIM00456.1, AIM00527.1, gltD, AIM00757.1, AIM00902.1, AIM01194.1
Nitrogen metabolism: glnA, AIM00163.1, AIM00527.1, gltD, AIM01194.1
rRNA-binding: rplJ, rpsL, rpsG, fusA, rpsJ, rplC, rplD, rplW, rplB, rpsS, rplV, rpsC, rplP, rpmC, rpsQ, rplN, rplX, rplE, rpsN, rpsH, rplF, rplR, rpmD, rplO, rpsM, rpsB, rpsD
rRNA-binding: rplJ, rplC, rplW, rplB, rpsS, rplV, rplP, rpmC, rplN, rplX, rplE, rplF, rplR, rpmD, rplO
Polyamine catabolic process, and Ammonia ligase activity: AIL98530.1, AIL98531.1, AIM00455.1, AIM00456.1, AIM00902.1
Mixed, incl. Large ribosomal subunit, and Large ribosomal subunit rRNA binding: rplJ, rplC, rplW, rplV, rplF, rplR, rpmD, rplO
Proline metabolic process: putA, AIL98398.1, proC, proB, proA
beta-Alanine metabolism, and AMP binding: mmsA, AIL99745.1, AIM00301.1, AIM00352.1, AIM00453.1, AIM00537.1, AIM00579.1, AIM01165.1, AIM01168.1, acs, prpE
Aldehyde dehydrogenase, glutamic acid active site, and AMP binding: AIM00301.1, AIM00453.1, AIM00579.1, AIM01165.1, acs
Mixed, incl. Oxidoreductase activity, acting on the CH-NH group of donors, and Glycine catabolic process: AIL97877.1, folD, AIL97929.1, AIL97930.1, AIL97931.1, AIL97932.1, AIL97934.1, AIL97935.1, AIL97936.1, glnT, AIL97944.1, AIL97946.1, AIL97947.1, AIL97948.1, AIL97949.1, AIL97950.1, AIL97951.1, AIL97952.1, folD-2, glyA, gcvP, gcvH, gcvT, AIM00071.1, thyA, AIM00224.1, AIM00225.1, fhs, AIM00470.1, soxG, AIM00797.1, AIM00798.1, AIM00799.1
Mixed, incl. Oxidoreductase activity, acting on the CH-NH group of donors, and Glycine catabolic process: AIL97877.1, folD, AIL97929.1, AIL97930.1, AIL97931.1, AIL97932.1, AIL97934.1, AIL97935.1, AIL97936.1, glnT, AIL97944.1, AIL97946.1, AIL97951.1, folD-2, glyA, gcvP, gcvH, gcvT, AIM00071.1, thyA, AIM00224.1, AIM00225.1, fhs, AIM00470.1, soxG, AIM00797.1, AIM00798.1, AIM00799.1
Mixed, incl. Sarcosine oxidase activity, and FAD dependent oxidoreductase central domain: AIL97929.1, AIL97930.1, AIL97931.1, AIL97932.1, AIL97934.1, AIL97935.1, AIL97936.1, glnT, AIL97944.1, AIM00224.1, AIM00225.1, AIM00470.1, soxG, AIM00797.1, AIM00798.1, AIM00799.1
Sarcosine oxidase activity: AIL97929.1, soxG, AIM00797.1, AIM00798.1, AIM00799.1
Glutamate biosynthetic process, and Sarcosine oxidase activity: AIL97930.1, AIL97931.1, AIL97932.1, AIL97934.1, AIL97935.1, AIL97936.1
One carbon pool by folate, and Glycine cleavage complex: AIL97877.1, folD, AIL97946.1, AIL97951.1, folD-2, glyA, gcvP, gcvH, gcvT, AIM00071.1, thyA, fhs
Glycine catabolic process: AIL97946.1, glyA, gcvP, gcvH, gcvT
Mixed, incl. Pyridine nucleotide-disulphide oxidoreductase, and Amino acid permease: AIL97947.1, AIL97948.1, AIL97949.1, AIL97950.1, AIL97952.1
Phenylalanine, tyrosine and tryptophan biosynthesis, and Histidine biosynthesis: aroE, trpF, trpB, trpA, hisE, hisF, hisA, hisH, AIL97899.1, hisB, AIL98067.1, aroA, tatA, AIL98402.1, hisD, AIL98567.1, hisS, hisZ, hisG, aroC, AIL98874.1, aroQ, hisI, AIL99287.1, trpD, trpC, AIL99722.1, aatA, AIM00334.1, AIM00609.1, hisC, aroB, aroK, AIM00742.1, pabB, AIM00744.1, AIM01120.1, hisC-2, aatB, AIM01182.1
Histidine biosynthetic process, and Novobiocin biosynthesis: hisE, hisF, hisA, hisH, AIL97899.1, hisB, AIL98067.1, tatA, hisD, AIL98567.1, hisS, hisZ, hisG, AIL98874.1, hisI, AIL99287.1, aatA, AIM00609.1, hisC, hisC-2, aatB
Histidine biosynthesis: hisE, hisF, hisA, hisH, AIL97899.1, hisB, hisD, hisS, hisZ, hisG, hisI
Histidine biosynthesis: hisE, hisF, hisA, hisH, hisB, hisI
Novobiocin biosynthesis: AIL98067.1, tatA, AIL98874.1, aatA, AIM00609.1, hisC, hisC-2, aatB
Aromatic amino acid biosynthesis, and Chorismate mutase type II: aroE, trpF, trpB, trpA, aroA, AIL98402.1, aroC, aroQ, trpD, trpC, AIL99722.1, AIM00334.1, aroB, aroK, AIM00742.1, pabB, AIM00744.1, AIM01120.1, AIM01182.1
Aromatic amino acid biosynthesis: aroE, trpF, trpB, trpA, aroA, aroC, aroQ, trpD, trpC, AIM00334.1, aroB, aroK
Tryptophan biosynthesis: trpF, trpB, trpA, trpD, trpC, AIM00334.1
Large ribosomal subunit, and Small ribosomal subunit: rplB, rpsS, rplP, rpmC, rplN
Chorismate biosynthetic process: aroE, aroA, aroC, aroB, aroK
Lysine biosynthesis, and Arginine metabolic process: dapB, AIL98276.1, dapE, dapD, argB, argD, argF, AIL98412.1, dapA, argC, speB, AIL99593.1, AIM00561.1, argJ, argH, lysA, AIM00819.1, rocF, argG, dapF, asd
Lysine biosynthesis, and Arginine biosynthetic process: dapB, dapD, argB, argD, argF, dapA, argC, AIL99593.1, AIM00561.1, argJ, argH, lysA, argG, dapF, asd
Lysine biosynthesis: dapB, dapD, dapA, lysA, dapF
Arginine biosynthetic process: argB, argD, argF, argC, argJ, argH, argG
Valine, leucine and isoleucine biosynthesis, and Galactonate dehydratase activity: AIL97955.1, AIL98064.1, AIL98305.1, AIL98413.1, AIL98648.1, AIL98746.1, AIL98796.1, AIL98939.1, ilvA, ilvC, ilvN, AIM00059.1, AIM00085.1, AIM00154.1, tdh, kbl, leuA, AIM00758.1, ilvD, leuD, leuC, leuB
Valine, leucine and isoleucine biosynthesis: AIL97955.1, AIL98064.1, AIL98413.1, AIL98648.1, AIL98796.1, AIL98939.1, ilvC, ilvN, AIM00059.1, AIM00154.1, leuA, ilvD, leuD, leuC, leuB
C5-Branched dibasic acid metabolism, and Galactonate dehydratase activity: AIL97955.1, AIL98413.1, AIL98648.1, ilvC, ilvN, AIM00059.1, AIM00154.1, leuD, leuC, leuB
Acetolactate synthase activity: AIL98413.1, ilvC, ilvN, AIM00059.1, AIM00154.1
